Pathway: Nitrotoluene degradation - Pseudomonas antarctica
KEGG pathway panr00633
Organism: Pseudomonas antarctica (Prokaryotes > Bacteria > other Gammaproteobacteria > Pseudomonas)
The steps and any description are KEGG's general ones. This genome's genes are matched to them by orthology.
Class: Metabolism > Xenobiotics biodegradation and metabolism

Reactions:
- Trinitrotoluene => 4-Hydroxylamino-2,6-dinitrotoluene. Trinitrotoluene + 2 NADPH + 2 H+ <=> 4-Hydroxylamino-2,6-dinitrotoluene + 2 NADP+ + H2O (R08014, EC 1.-.-.-). Catalysed by N-ethylmaleimide reductase: A7J50_3339.
- Trinitrotoluene => 4-Hydroxylamino-2,6-dinitrotoluene. Trinitrotoluene + 2 NADH + 2 H+ <=> 4-Hydroxylamino-2,6-dinitrotoluene + 2 NAD+ + H2O (R08017, EC 1.-.-.-). Catalysed by N-ethylmaleimide reductase: A7J50_3339.
- Trinitrotoluene => 2-Hydroxylamino-4,6-dinitrotoluene. Trinitrotoluene + 2 NADH + 2 H+ <=> 2-Hydroxylamino-4,6-dinitrotoluene + 2 NAD+ + H2O (R08042, EC 1.-.-.-). Catalysed by N-ethylmaleimide reductase: A7J50_3339.
